A KEGG organism pathway
Organism: Thermoanaerobacterium xylanolyticum (Prokaryotes > Bacteria > Clostridia > Thermoanaerobacterium)
Genes are placed on KEGG's reference pathway by orthology. The organism may not use every step.

## Reaction sequence 1 (genes listed for only part of it)
1. Pyruvate + Thiamin diphosphate => 2-(alpha-Hydroxyethyl)thiamine diphosphate. Reaction R00014. No gene is listed for this step.
2. 2-(alpha-Hydroxyethyl)thiamine diphosphate + Enzyme N6-(lipoyl)lysine => [Dihydrolipoyllysine-residue acetyltransferase] S-acetyldihydrolipoyllysine + Thiamin diphosphate. Reaction R03270. No gene is listed for this step.
3. [Dihydrolipoyllysine-residue acetyltransferase] S-acetyldihydrolipoyllysine <=> Acetyl-CoA + Enzyme N6-(dihydrolipoyl)lysine. Reaction R02569. No gene is listed for this step.
- Alternative to steps 1-3: Pyruvate => Acetyl-CoA. Pyruvate + CoA + NAD+ <=> Acetyl-CoA + CO2 + NADH + H+ (R00209, EC 1.2.1.104). Catalysed by dihydrolipoyl dehydrogenase: Thexy_0469, Thexy_0914. Alternatively: 2 Reduced ferredoxin + Acetyl-CoA + CO2 + 2 H+ <=> 2 Oxidized ferredoxin + Pyruvate + CoA (R01196, EC 1.2.7.1, 1.2.7.11). Catalysed by 2-oxoglutarate/2-oxoacid ferredoxin oxidoreductase subunit alpha: Thexy_0388, Thexy_1617, Thexy_1631, Thexy_2267; 2-oxoglutarate/2-oxoacid ferredoxin oxidoreductase subunit beta: Thexy_0389, Thexy_1616, Thexy_1630, Thexy_2268; pyruvate-ferredoxin/flavodoxin oxidoreductase: Thexy_0241, Thexy_1943. Alternatively: Pyruvate + CoA + Oxidized flavodoxin <=> Acetyl-CoA + CO2 + Reduced flavodoxin (R10866, EC 1.2.8.1). Catalysed by pyruvate-ferredoxin/flavodoxin oxidoreductase: Thexy_0241, Thexy_1943.
4. Enzyme N6-(dihydrolipoyl)lysine <=> Enzyme N6-(lipoyl)lysine. Enzyme N6-(dihydrolipoyl)lysine + NAD+ <=> Enzyme N6-(lipoyl)lysine + NADH + H+ (R07618, EC 1.8.1.4). Catalysed by dihydrolipoyl dehydrogenase: Thexy_0469, Thexy_0914.

## Reaction sequence 2
1. Acetyl-CoA <=> Acetyl phosphate. Acetyl-CoA + Orthophosphate <=> CoA + Acetyl phosphate (R00230, EC 2.3.1.8). Catalysed by phosphate acetyltransferase: Thexy_1369.
2. Acetyl phosphate <=> Acetate. ATP + Acetate <=> ADP + Acetyl phosphate (R00315, EC 2.7.2.1). Catalysed by acetate kinase: Thexy_1368.

## Further reactions
- Pyruvate <=> Phosphoenolpyruvate. ATP + Pyruvate + Orthophosphate <=> AMP + Phosphoenolpyruvate + Diphosphate (R00206, EC 2.7.9.1). Catalysed by pyruvate, orthophosphate dikinase: Thexy_1492.
- Phosphoenolpyruvate => Pyruvate. ATP + Pyruvate <=> ADP + Phosphoenolpyruvate (R00200, EC 2.7.1.40). Catalysed by pyruvate kinase: Thexy_0635.
- Acetyl phosphate => Acetate. Acetyl phosphate + H2O <=> Acetate + Orthophosphate (R00317, EC 3.6.1.7). Catalysed by acylphosphatase: Thexy_0811.
- Acetyl-CoA + Formate <=> Pyruvate. Acetyl-CoA + Formate <=> CoA + Pyruvate (R00212, EC 2.3.1.54). Catalysed by formate C-acetyltransferase: Thexy_0062.
- Acetyl-CoA => (R)-2-Hydroxybutane-1,2,4-tricarboxylate. Acetyl-CoA + H2O + 2-Oxoglutarate <=> (R)-2-Hydroxybutane-1,2,4-tricarboxylate + CoA (R00271, EC 2.3.3.14). Catalysed by homocitrate synthase NifV: Thexy_1926.
- (S)-Malate <=> Pyruvate. (S)-Malate + NAD+ <=> Pyruvate + CO2 + NADH + H+ (R00214, EC 1.1.1.38). Catalysed by malate dehydrogenase (oxaloacetate-decarboxylating): Thexy_0297.
- Acetyl-CoA => alpha-Isopropylmalate. alpha-Isopropylmalate + CoA <=> Acetyl-CoA + 3-Methyl-2-oxobutanoic acid + H2O (R01213, EC 2.3.3.13). Catalysed by 2-isopropylmalate synthase: Thexy_0014, Thexy_0776.
- Oxaloacetate <=> Phosphoenolpyruvate. ATP + Oxaloacetate <=> ADP + Phosphoenolpyruvate + CO2 (R00341, EC 4.1.1.49). Catalysed by phosphoenolpyruvate carboxykinase (ATP): Thexy_0847.
- Phosphoenolpyruvate => Pyruvate. Nucleoside triphosphate + Pyruvate <=> NDP + Phosphoenolpyruvate (R02320, EC 2.7.1.40). Catalysed by pyruvate kinase: Thexy_0635.
- Oxaloacetate => Pyruvate. Oxaloacetate + 2 Sodium cation <=> Pyruvate + CO2 + 2 Sodium cation (R12212, EC 7.2.4.2). Catalysed by oxaloacetate decarboxylase (Na+ extruding) subunit alpha: Thexy_1228; carboxybiotin decarboxylase: Thexy_1619.
- (S)-Malate <=> Fumarate. (S)-Malate <=> Fumarate + H2O (R01082, EC 4.2.1.2). Catalysed by fumarate hydratase subunit alpha: Thexy_0066; fumarate hydratase subunit beta: Thexy_0067.
- (S)-Lactate <=> Pyruvate. (S)-Lactate + NAD+ <=> Pyruvate + NADH + H+ (R00703, EC 1.1.1.27). Catalysed by L-lactate dehydrogenase: Thexy_2062.
- (S)-Lactate <=> (R)-Lactate (R01450, EC 5.1.2.1). Catalysed by lactate racemase: Thexy_2106.
- Acetaldehyde <=> Acetyl-CoA. Acetaldehyde + CoA + NAD+ <=> Acetyl-CoA + NADH + H+ (R00228, EC 1.2.1.10). Catalysed by acetaldehyde dehydrogenase / alcohol dehydrogenase: Thexy_2316.
- Ethanol <=> Acetaldehyde. Ethanol + NAD+ <=> Acetaldehyde + NADH + H+ (R00754, EC 1.1.1.1). Catalysed by alcohol dehydrogenase: Thexy_0372; acetaldehyde dehydrogenase / alcohol dehydrogenase: Thexy_2316.
- (R)-S-Lactoylglutathione => (R)-Lactate. (R)-S-Lactoylglutathione + H2O <=> Glutathione + (R)-Lactate (R01736, EC 3.1.2.6). Catalysed by hydroxyacylglutathione hydrolase: Thexy_1414.

The pathway described above: Pyruvate metabolism - Thermoanaerobacterium xylanolyticum
KEGG pathway txy00620
Class: Metabolism > Carbohydrate metabolism

## Modules complete in this genome
- Phosphate acetyltransferase-acetate kinase pathway, acetyl-CoA => acetate (M00579)
- Pyruvate oxidation, pyruvate => acetyl-CoA (M00307)
